Pentose phosphate pathway in Cardiobacterium valvarum F0432
Subsystem of AGORA2 Cardiobacterium valvarum F0432, a genome-scale metabolic model of Cardiobacterium valvarum F0432, version 2.01. It holds 17 reactions and 16 genes.

- ATP + 2-deoxy-D-ribose => 2-deoxy-D-ribose 5-phosphate(2-) + ADP + H+ in the cytosol. Deoxyribokinase (EC 2.7.1.15), encoded by HMPREF9080_RS06430.
- 2-deoxy-D-ribose 5-phosphate(2-) <=> Acetaldehyde + Glyceraldehyde 3-phosphate in the cytosol. 2-Deoxy-D-ribose-5-phosphate acetaldehyde-lyase (EC 4.1.2.4), encoded by HMPREF9080_RS06415.
- 2-Dehydro-3-deoxy-D-gluconate 6-phosphate <=> Glyceraldehyde 3-phosphate + Pyruvate in the cytosol. 2-dehydro-3-deoxy-D-gluconate-6-phosphate (EC 4.1.2.14), encoded by HMPREF9080_RS08435 and HMPREF9080_RS08435.
- Glyceraldehyde 3-phosphate + Sedoheptulose 7-phosphate <=> D-Erythrose 4-phosphate + D-Fructose 6-phosphate in the cytosol. Transaldolase (EC 2.2.1.2), encoded by HMPREF9080_RS11065 or HMPREF9080_RS03240 or HMPREF9080_RS09110.
- Sedoheptulose 1,7-bisphosphate <=> Dihydroxyacetone phosphate + D-Erythrose 4-phosphate in the cytosol. Sedoheptulose 1,7-bisphosphate D-glyceraldehyde-3-phosphate-lyase (EC 4.1.2.13), encoded by HMPREF9080_RS10920 or HMPREF9080_RS02820.
- D-Erythrose 4-phosphate + D-xylulose 5-phosphate(2-) <=> D-Fructose 6-phosphate + Glyceraldehyde 3-phosphate in the cytosol. Transketolase (EC 2.2.1.1), encoded by HMPREF9080_RS05145.
- alpha-D-Ribose 5-phosphate + D-xylulose 5-phosphate(2-) <=> Glyceraldehyde 3-phosphate + Sedoheptulose 7-phosphate in the cytosol. Transketolase (EC 2.2.1.1), encoded by HMPREF9080_RS05145.
- beta-D-glucose 6-phosphate + NADP+ <=> 6-phospho-D-glucono-1,5-lactone + H+ + NADPH in the cytosol. beta-D-Glucose-6-phosphateNADP+ 1-oxoreductase (EC 1.1.1.49), encoded by HMPREF9080_RS10090.
- 6-phospho-D-glucono-1,5-lactone + H2O => 6-Phospho-D-gluconate + H+ in the cytosol. 6-Phosphogluconolactonase (EC 3.1.1.31), encoded by HMPREF9080_RS10085.
- 6-Phospho-D-gluconate + NADP+ => CO2 + NADPH + D-ribulose 5-phosphate(2-) in the cytosol. Phosphogluconate Dehydrogenase (EC 1.1.1.351, 1.1.1.44), encoded by HMPREF9080_RS10080.
- D-ribulose 5-phosphate(2-) <=> D-xylulose 5-phosphate(2-) in the cytosol. Ribulose 5-Phosphate 3-Epimerase (EC 5.1.3.1), encoded by HMPREF9080_RS04380.
- alpha-D-Ribose 5-phosphate <=> D-ribulose 5-phosphate(2-) in the cytosol. Ribose-5-Phosphate Isomerase (EC 5.3.1.6), encoded by HMPREF9080_RS00165.
- 6-Phospho-D-gluconate + NAD+ => CO2 + NADH + D-ribulose 5-phosphate(2-) in the cytosol. phosphogluconate dehydrogenase, NAD-dependent, encoded by HMPREF9080_RS10080.
- D-Glucose 6-phosphate + NADP+ => 6-phospho-D-glucono-1,5-lactone + H+ + NADPH in the cytosol. glucose 6-phosphate dehydrogenase, encoded by HMPREF9080_RS10090.
- ATP + D-gluconate => 6-Phospho-D-gluconate + ADP + H+ in the cytosol. gluconokinase (EC 2.7.1.12), encoded by HMPREF9080_RS05030.
- ATP + D-ribose => ADP + H+ + alpha-D-Ribose 5-phosphate in the cytosol. Ribokinase (EC 2.7.1.15), encoded by HMPREF9080_RS06430.
- ATP + alpha-D-Ribose 5-phosphate <=> AMP + H+ + 5-Phospho-alpha-D-ribose 1-diphosphate in the cytosol. Phosphoribosylpyrophosphate Synthetase (EC 2.7.6.1), encoded by HMPREF9080_RS02055.